NADH dehydrogenase in Luteitalea pratensis DSM 100886

Genome GCF_001618865.1 (Acidobacteriota); 14 of 15 orthologous groups present.

- NuoB, NADH:ubiquinone oxidoreductase 20 kD subunit (chain B) or related Fe-S oxidoreductase (COG0377; EC 7.1.1.2): LuPra_RS00555 (WP_110168958.1, 171 aa), LuPra_RS24635 (WP_110173215.1, 158 aa)
- NuoD, NADH:ubiquinone oxidoreductase 49 kD subunit (chain D) (COG0649; EC 7.1.1.2): LuPra_RS00565 (WP_110168960.1, 440 aa), LuPra_RS24625 (WP_110173213.1, 393 aa)
- NuoK, NADH:ubiquinone oxidoreductase subunit 11 or 4L (chain K) (COG0713; EC 7.1.1.2): LuPra_RS00520 (WP_110168951.1, 100 aa), LuPra_RS24600 (WP_110173209.1, 100 aa)
- NuoA, NADH:ubiquinone oxidoreductase subunit 3 (chain A) (COG0838; EC 7.1.1.2): LuPra_RS00550 (WP_157898578.1, 117 aa), LuPra_RS24640 (WP_110173216.1, 120 aa)
- NuoJ, NADH:ubiquinone oxidoreductase subunit 6 (chain J) (COG0839; EC 7.1.1.2): LuPra_RS00515 (WP_110168950.1, 172 aa), LuPra_RS24605 (WP_110173210.1, 171 aa)
- NuoC, NADH:ubiquinone oxidoreductase 27 kD subunit (chain C) (COG0852; EC 7.1.1.2): LuPra_RS00560 (WP_110168959.1, 193 aa), LuPra_RS24630 (WP_110173214.1, 197 aa)
- NuoH, NADH:ubiquinone oxidoreductase subunit 1 (chain H) (COG1005; EC 7.1.1.2): LuPra_RS00590 (WP_110168964.1, 363 aa), LuPra_RS24610 (WP_201792166.1, 347 aa)
- NuoN, NADH:ubiquinone oxidoreductase subunit 2 (chain N) (COG1007; EC 7.1.1.2): LuPra_RS00545 (WP_110168956.1, 471 aa), LuPra_RS24585 (WP_110173206.1, 478 aa)
- NuoM, NADH:ubiquinone oxidoreductase subunit 4 (chain M) (COG1008; EC 7.1.1.2): LuPra_RS00540 (WP_110168955.1, 492 aa), LuPra_RS24590 (WP_110173207.1, 536 aa)
- NuoL, Membrane H+-translocase/NADH:ubiquinone oxidoreductase subunit 5 (chain L)/Multisubunit Na+/H+ antiporter, MnhA subunit (COG1009; EC 7.1.1.2): LuPra_RS00525 (WP_237050759.1, 486 aa), LuPra_RS24595 (WP_110173208.1, 695 aa)
- NuoG, NADH dehydrogenase/NADH:ubiquinone oxidoreductase 75 kD subunit (chain G) (COG1034; EC 7.1.1.2): LuPra_RS00585 (WP_110168963.1, 527 aa), LuPra_RS30770 (WP_110174321.1, 594 aa)
- NuoI, Formate hydrogenlyase subunit 6/NADH:ubiquinone oxidoreductase 23 kD subunit (chain I) (COG1143; EC 7.1.1.2): LuPra_RS00595 (WP_110168965.1, 198 aa), LuPra_RS23290 (WP_110172973.1, 86 aa), LuPra_RS32825 (WP_201792190.1, 148 aa)
- NuoF, NADH:ubiquinone oxidoreductase, NADH-binding 51 kD subunit (chain F) (COG1894; EC 7.1.1.2): LuPra_RS24615 (WP_110173211.1, 432 aa), LuPra_RS31450 (WP_162271265.1, 612 aa)
- NuoE, NADH:ubiquinone oxidoreductase 24 kD subunit (chain E) (COG1905; EC 7.1.1.2): LuPra_RS24620 (WP_110173212.1, 201 aa), LuPra_RS31450 (WP_162271265.1, 612 aa)
Not found in this genome: NDUFA12 (COG3761)
